Organism: Chitinophaga eiseniae. Proteins placed by automatic annotation (unreviewed entries).

Sub-pathway: 2-amino-4-hydroxy-6-hydroxymethyl-7,8-dihydropteridine diphosphate from 7,8-dihydroneopterin triphosphate
Step 3 of 4: dihydroneopterin aldolase (EC 4.1.2.25). Genes: SAMN04488128_1011266 (A0A1T4MT89)
  7,8-dihydroneopterin = 6-hydroxymethyl-7,8-dihydropterin + glycolaldehyde [RHEA:10540]

Sub-pathway: 5,6,7,8-tetrahydrofolate from 7,8-dihydrofolate
Step 1 of 1: dihydrofolate reductase (EC 1.5.1.3). Genes: SAMN04488128_105278 (A0A1T4TKQ0), HGH91_14395 (A0A847SI55)
  (6S)-5,6,7,8-tetrahydrofolate + NADP(+) = 7,8-dihydrofolate + NADPH + H(+) [RHEA:15009]

Not placed at a step:
Other members. Genes: SAMN04488128_103972 (A0A1T4T196), folK (HGH91_17910, A0A847SNP7)

Pathway: tetrahydrofolate biosynthesis (cofactor biosynthesis) in Chitinophaga eiseniae.
